CDP-diacylglycerol biosynthesis in Sulfuricurvum kujiense DSM 16994

Class: Phospholipid metabolism. Proteins placed by automatic annotation (unreviewed entries).

Sub-pathway: CDP-diacylglycerol from sn-glycerol 3-phosphate
Step 2 of 3: 1-acylglycerol-3-phosphate O-acyltransferase (EC 2.3.1.51). Genes: Sulku_0386 (E4TZ54)
  a 1-acyl-sn-glycero-3-phosphate + an acyl-CoA = a 1,2-diacyl-sn-glycero-3-phosphate + CoA [RHEA:19709]
Step 3 of 3: phosphatidate cytidylyltransferase (EC 2.7.7.41). Genes: Sulku_0039 (E4TW91)
  a 1,2-diacyl-sn-glycero-3-phosphate + CTP + H(+) = a CDP-1,2-diacyl-sn-glycerol + diphosphate [RHEA:16229]
